DTDP-L-rhamnose biosynthesis in Limnohabitans parvus II-B4

Class: Carbohydrate biosynthesis. Proteins placed by automatic annotation (unreviewed entries).

Member: dTDP-4-dehydrorhamnose 3,5-epimerase (EC 5.1.3.13). Genes: B9Z37_14180 (A0A315FEN7)
  dTDP-4-dehydro-6-deoxy-alpha-D-glucose = dTDP-4-dehydro-beta-L-rhamnose [RHEA:16969]
Member: dTDP-4-dehydrorhamnose reductase (EC 1.1.1.133). Genes: B9Z37_12665 (A0A315FFQ3)
  dTDP-beta-L-rhamnose + NADP(+) = dTDP-4-dehydro-beta-L-rhamnose + NADPH + H(+) [RHEA:21796]
